Organism: Brassica rapa
Source: MapMan bin assignment (PLAZA 5.0)

Genes assigned to this bin (2):
- BraA07t31374Z
- BraA02t06800Z

MapMan bin: Amino acid metabolism > biosynthesis > glutamate family > histidine > histidinol-phosphate aminotransferase
Identifier: 4.1.1.2.7
Parent bin: Amino acid metabolism > biosynthesis > glutamate family > histidine
